GIN1
Organism: Rattus norvegicus (translated from human by orthology)
Identifier: Q66H30
Protein name: Gypsy retrotransposon integrase-like protein 1

Regulation collected from pathway and interaction resources:
A0A0G2JSI8 regulates transcription of GIN1 [HTRIdb; PMID 20610535]
Foxp3 regulates transcription of GIN1 [HTRIdb; PMID 20554955]
Binding partners, no direction known: Cpsf6 [HPRD, SPIKE; PMID 16189514]